Pathway: Selenocompound metabolism - Rhodoluna sp. KAS3
KEGG pathway rhok00450
Organism: Rhodoluna sp. KAS3 (Prokaryotes > Bacteria > Actinomycetota > Rhodoluna)
The steps and any description are KEGG's general ones. This genome's genes are matched to them by orthology.
Only part of this genome's gene assignments is listed here.
Class: Metabolism > Metabolism of other amino acids

[Reactions]
L-Selenocystathionine => Selenohomocysteine. L-Selenocystathionine + H2O <=> Selenohomocysteine + Ammonia + Pyruvate (R04941, EC 4.4.1.13). Catalysed by cysteine-S-conjugate beta-lyase: RKAS3_02860.
L-Selenomethionine => Selenomethionyl-tRNA(Met). ATP + L-Selenomethionine + tRNA(Met) <=> AMP + Diphosphate + Selenomethionyl-tRNA(Met) (R04773, EC 6.1.1.10). Catalysed by methionyl-tRNA synthetase: metG (RKAS3_09640).
Selenite => Hydrogen selenide. Hydrogen selenide + 3 NADP+ + 3 H2O <=> Selenite + 3 NADPH + 5 H+ (R03596, EC 1.8.1.9). Catalysed by thioredoxin reductase (NADPH): trxB (RKAS3_13040).
Methylselenic acid => Methaneselenol. 2 NADPH + 2 H+ + Methylselenic acid <=> 2 NADP+ + 2 H2O + Methaneselenol (R09372, EC 1.8.1.9). Catalysed by thioredoxin reductase (NADPH): trxB.
